A KEGG organism pathway
Organism: Pseudanabaenococcus habilitatus (Prokaryotes > Bacteria > Cyanobacteriota > Pseudanabaenococcus)
Derived from the reference map by orthology, which does not show that the pathway is active here.

[Reaction sequence 1]
(1) Pyruvate + Thiamin diphosphate => 2-(alpha-Hydroxyethyl)thiamine diphosphate. Pyruvate + Thiamin diphosphate <=> 2-(alpha-Hydroxyethyl)thiamine diphosphate + CO2 (R00014, EC 1.2.4.1). Catalysed by pyruvate dehydrogenase E1 component subunit alpha: Syn7502_02584; pyruvate dehydrogenase E1 component subunit beta: Syn7502_00271.
(2) 2-(alpha-Hydroxyethyl)thiamine diphosphate + Enzyme N6-(lipoyl)lysine <=> [Dihydrolipoyllysine-residue acetyltransferase] S-acetyldihydrolipoyllysine + Thiamin diphosphate (R03270, EC 1.2.4.1). Catalysed by pyruvate dehydrogenase E1 component subunit alpha: Syn7502_02584; pyruvate dehydrogenase E1 component subunit beta: Syn7502_00271.
(3) [Dihydrolipoyllysine-residue acetyltransferase] S-acetyldihydrolipoyllysine => Acetyl-CoA + Enzyme N6-(dihydrolipoyl)lysine. Acetyl-CoA + Enzyme N6-(dihydrolipoyl)lysine <=> CoA + [Dihydrolipoyllysine-residue acetyltransferase] S-acetyldihydrolipoyllysine (R02569, EC 2.3.1.12). Catalysed by pyruvate dehydrogenase E2 component (dihydrolipoyllysine-residue acetyltransferase): Syn7502_00631.
Alternative to steps 1-3: Pyruvate => Acetyl-CoA. Pyruvate + CoA + NAD+ <=> Acetyl-CoA + CO2 + NADH + H+ (R00209, EC 1.2.1.104). Catalysed by pyruvate dehydrogenase E1 component subunit alpha: Syn7502_02584; pyruvate dehydrogenase E1 component subunit beta: Syn7502_00271; dihydrolipoyl dehydrogenase: Syn7502_01065; pyruvate dehydrogenase E2 component (dihydrolipoyllysine-residue acetyltransferase): Syn7502_00631.
(4) Enzyme N6-(dihydrolipoyl)lysine <=> Enzyme N6-(lipoyl)lysine. Enzyme N6-(dihydrolipoyl)lysine + NAD+ <=> Enzyme N6-(lipoyl)lysine + NADH + H+ (R07618, EC 1.8.1.4). Catalysed by dihydrolipoyl dehydrogenase: Syn7502_01065.

[Reaction sequence 2]
(1) Octanoyl-[acp] => [Lipoyl-carrier protein E2]-N6-octanoyl-L-lysine. Octanoyl-[acp] + Lipoyl-carrier protein E2 <=> [Lipoyl-carrier protein E2]-N6-octanoyl-L-lysine + Acyl-carrier protein (R12427, EC 2.3.1.181). Catalysed by lipoyl(octanoyl) transferase: Syn7502_00532.
(2) [Lipoyl-carrier protein E2]-N6-octanoyl-L-lysine => Enzyme N6-(dihydrolipoyl)lysine. [Lipoyl-carrier protein E2]-N6-octanoyl-L-lysine + [Fe-S] cluster scaffold protein carrying a [4Fe-4S]2+ cluster + 2 S-Adenosyl-L-methionine + 2 Reduced [2Fe-2S] ferredoxin + 8 H+ <=> Enzyme N6-(dihydrolipoyl)lysine + [Fe-S] cluster scaffold protein + 2 Hydrogen sulfide + 4 Fe2+ + 2 L-Methionine + 2 5'-Deoxyadenosine + 2 Oxidized [2Fe-2S] ferredoxin (R12423, EC 2.8.1.8). Catalysed by lipoyl synthase: Syn7502_02201, Syn7502_03279.
(3) From the substrate of step 1: Octanoyl-[acp] => [Glycine cleavage system H]-N6-octanoyl-L-lysine. Octanoyl-[acp] + Glycine cleavage system H <=> [Glycine cleavage system H]-N6-octanoyl-L-lysine + Acyl-carrier protein (R12428, EC 2.3.1.181). Catalysed by lipoyl(octanoyl) transferase: Syn7502_00532.
(4) [Glycine cleavage system H]-N6-octanoyl-L-lysine => Dihydrolipoylprotein. [Glycine cleavage system H]-N6-octanoyl-L-lysine + [Fe-S] cluster scaffold protein carrying a [4Fe-4S]2+ cluster + 2 S-Adenosyl-L-methionine + 2 Reduced [2Fe-2S] ferredoxin + 8 H+ <=> Dihydrolipoylprotein + [Fe-S] cluster scaffold protein + 2 Hydrogen sulfide + 4 Fe2+ + 2 L-Methionine + 2 5'-Deoxyadenosine + 2 Oxidized [2Fe-2S] ferredoxin (R12424, EC 2.8.1.8). Catalysed by lipoyl synthase: Syn7502_02201, Syn7502_03279.

[Reaction sequence 3]
(1) Glycine + Lipoylprotein <=> [Protein]-S8-aminomethyldihydrolipoyllysine + CO2 (R03425, EC 1.4.4.2). Catalysed by glycine cleavage system P protein (glycine dehydrogenase): Syn7502_03305.
(2) [Protein]-S8-aminomethyldihydrolipoyllysine + Tetrahydrofolate <=> Dihydrolipoylprotein + 5,10-Methylenetetrahydrofolate + Ammonia (R04125, EC 2.1.2.10). Catalysed by glycine cleavage system T protein (aminomethyltransferase): Syn7502_03468.
(3) Dihydrolipoylprotein <=> Lipoylprotein. Dihydrolipoylprotein + NAD+ <=> Lipoylprotein + NADH + H+ (R03815, EC 1.8.1.4). Catalysed by dihydrolipoyl dehydrogenase: Syn7502_01065.
(4) From the substrate of step 2: Glycine + Tetrahydrofolate => Ammonia + 5,10-Methylenetetrahydrofolate. Glycine + Tetrahydrofolate + NAD+ <=> 5,10-Methylenetetrahydrofolate + Ammonia + CO2 + NADH + H+ (R01221, EC 1.4.1.27). Catalysed by glycine cleavage system P protein (glycine dehydrogenase): Syn7502_03305; dihydrolipoyl dehydrogenase: Syn7502_01065; glycine cleavage system T protein (aminomethyltransferase): Syn7502_03468; glycine cleavage system H protein: Syn7502_03440.

[Further reactions]
(R)-Lipoate => Lipoyl-AMP. ATP + (R)-Lipoate <=> Diphosphate + Lipoyl-AMP (R07770, EC 6.3.1.20). Catalysed by lipoate---protein ligase: Syn7502_00146.
Octanoic acid => [Lipoyl-carrier protein E2]-N6-octanoyl-L-lysine. ATP + Octanoic acid + Lipoyl-carrier protein E2 <=> [Lipoyl-carrier protein E2]-N6-octanoyl-L-lysine + AMP + Diphosphate (R12429, EC 6.3.1.20). Catalysed by lipoate---protein ligase: Syn7502_00146.
(R)-Lipoate => Lipoylprotein. ATP + (R)-Lipoate + Glycine cleavage system H <=> Lipoylprotein + AMP + Diphosphate (R12433, EC 6.3.1.20). Catalysed by lipoate---protein ligase: Syn7502_00146.
Dihydrolipoate => Dihydrolipoyl-AMP. ATP + Dihydrolipoate <=> Dihydrolipoyl-AMP + Diphosphate (R12434). Catalysed by lipoate---protein ligase: Syn7502_00146.
(R)-Lipoate => Enzyme N6-(lipoyl)lysine. ATP + (R)-Lipoate + Lipoyl-carrier protein E2 <=> Enzyme N6-(lipoyl)lysine + AMP + Diphosphate (R12449, EC 6.3.1.20). Catalysed by lipoate---protein ligase: Syn7502_00146.

This pathway is Lipoic acid metabolism - Pseudanabaenococcus habilitatus.
KEGG pathway synp00785
Class: Metabolism > Metabolism of cofactors and vitamins

[Modules complete in this genome]
Glycine cleavage system (M00621)
Pyruvate oxidation, pyruvate => acetyl-CoA (M00307)
Lipoic acid biosynthesis, plants and bacteria, octanoyl-ACP => dihydrolipoyl-E2/H (M00881)
